Organism: Brachypodium distachyon
Source: MapMan bin assignment (PLAZA 5.0)

Genes assigned to this bin (1):
- LOC104581752 (pentatricopeptide repeat-containing protein ELI1, chloroplastic)

MapMan bin: RNA processing > organelle machinery > RNA modification > C-to-U RNA editing > PPR-type RNA editing factor activities > RNA editing factor (ELI1)
Identifier: 16.11.3.3.4.47
Parent bin: RNA processing > organelle machinery > RNA modification > C-to-U RNA editing > PPR-type RNA editing factor activities
